Pyridoxine 5'-phosphate biosynthesis in Endozoicomonas elysicola

Class: Cofactor biosynthesis. Proteins placed by automatic annotation (unreviewed entries).

Sub-pathway: pyridoxine 5'-phosphate from D-erythrose 4-phosphate
Step 2 of 5: 4-phosphoerythronate dehydrogenase (EC 1.1.1.290). Genes: pdxB (GV64_17700, A0A081KDU1)
  4-phospho-D-erythronate + NAD(+) = (R)-3-hydroxy-2-oxo-4-phosphooxybutanoate + NADH + H(+) [RHEA:18829]
Step 3 of 5: phosphoserine transaminase (EC 2.6.1.52). Genes: serC (GV64_13485, A0A081KBU0)
  O-phospho-L-serine + 2-oxoglutarate = 3-phosphooxypyruvate + L-glutamate [RHEA:14329]
  4-(phosphooxy)-L-threonine + 2-oxoglutarate = (R)-3-hydroxy-2-oxo-4-phosphooxybutanoate + L-glutamate [RHEA:16573]
Step 4 of 5: 4-hydroxythreonine-4-phosphate dehydrogenase (EC 1.1.1.262). Genes: pdxA (GV64_20685, A0A081KF89)
  4-(phosphooxy)-L-threonine + NAD(+) = 3-amino-2-oxopropyl phosphate + CO2 + NADH [RHEA:32275]
Step 5 of 5: pyridoxine 5'-phosphate synthase (EC 2.6.99.2). Genes: pdxJ (GV64_13380, A0A081KBS2)
  3-amino-2-oxopropyl phosphate + 1-deoxy-D-xylulose 5-phosphate = pyridoxine 5'-phosphate + phosphate + 2 H2O + H(+) [RHEA:15265]
